Organism: Croceicoccus marinus E4A9, genome GCF_001661675.2 (Alphaproteobacteria); 2 of 2 orthologous groups of one pathway present.

- AdhE, Succinate-semialdehyde dehydrogenase (COG1012; EC 1.2.1.16): A9D14_RS03660 (WP_066843026.1, 473 aa), A9D14_RS05795 (WP_066843895.1, 509 aa), A9D14_RS07580 (WP_066844830.1, 498 aa), A9D14_RS08895 (WP_066845442.1, 469 aa), A9D14_RS14385 (WP_066850638.1, 477 aa), A9D14_RS14450 (WP_066849412.1, 493 aa), A9D14_RS14615 (WP_066849487.1, 496 aa), A9D14_RS15985 (WP_066850142.1, 475 aa), A9D14_RS16745 (WP_066850446.1, 480 aa), A9D14_RS18870 (WP_066850910.1, 464 aa)
- PutA, Proline dehydrogenase (COG0506; EC 1.5.5.2): A9D14_RS04655 (WP_066843358.1, 1212 aa)

Pathway or system: Proline degradation.
